# Caprolactam degradation - Micrococcus yunnanensis
KEGG pathway myu00930
Organism: Micrococcus yunnanensis (Prokaryotes > Bacteria > Actinomycetota > Micrococcus)
Derived from the reference map by orthology, which does not show that the pathway is active here.
Only part of this genome's gene assignments is listed here.
Class: Metabolism > Xenobiotics biodegradation and metabolism

Reactions:
5-Carboxy-2-pentenoyl-CoA => (3S)-3-Hydroxyadipyl-CoA. 5-Carboxy-2-pentenoyl-CoA + H2O <=> (3S)-3-Hydroxyadipyl-CoA (R06942, EC 4.2.1.17). Catalysed by enoyl-CoA hydratase: M8233_01220; 3-hydroxyacyl-CoA dehydrogenase / enoyl-CoA hydratase / 3-hydroxybutyryl-CoA epimerase: M8233_09860.
(3S)-3-Hydroxyadipyl-CoA => 3-Oxoadipyl-CoA. (3S)-3-Hydroxyadipyl-CoA + NAD+ <=> 3-Oxoadipyl-CoA + NADH + H+ (R06941, EC 1.1.1.35). Catalysed by 3-hydroxyacyl-CoA dehydrogenase / enoyl-CoA hydratase / 3-hydroxybutyryl-CoA epimerase: M8233_09860.
